Glycine, serine and threonine metabolism in Lentilactobacillus kefiri
Subsystem of Lactobacillus kefiri strain OG2 (Tjmoutinho/Lactobacillus), a genome-scale metabolic model of Lentilactobacillus kefiri. It holds 19 reactions and 27 genes.
The model file names no subsystems; reactions are grouped by the subsystem or pathway that their identifiers have in BiGG, VMH, KEGG or MetaCyc, so a group may be only a fragment of its pathway.

- ATP + L-Aspartate ⇌ ADP + 4-Phospho-L-aspartate in the cytosol. ATP:L-aspartate 4-phosphotransferase (EC 2.7.2.4), encoded by (33962_._5_._peg_._1743 or 33962_._5_._peg_._2603) or 33962_._5_._peg_._917.
- NADPH + H+ + 4-Phospho-L-aspartate → NADP + Phosphate + L-Aspartate4-semialdehyde in the cytosol. L-Aspartate-4-semialdehyde:NADP+ oxidoreductase (phosphorylating) (EC 1.2.1.11), encoded by 33962_._5_._peg_._1735 or 33962_._5_._peg_._1735.
- NAD + L-Homoserine ⇌ NADH + H+ + L-Aspartate4-semialdehyde in the cytosol. L-Homoserine:NAD+ oxidoreductase (EC 1.1.1.3), encoded by 33962_._5_._peg_._2602 or 33962_._5_._peg_._2602.
- NADP + L-Homoserine ⇌ NADPH + H+ + L-Aspartate4-semialdehyde in the cytosol. L-Homoserine:NADP+ oxidoreductase (EC 1.1.1.3), encoded by 33962_._5_._peg_._2602 or 33962_._5_._peg_._2602.
- ATP + Glycerate ⇌ ADP + H+ + 3-Phosphoglycerate in the cytosol. ATP:(R)-glycerate 3-phosphotransferase (EC 2.7.1.31), encoded by 33962_._5_._peg_._2274.
- NAD + 3-Phosphoglycerate ⇌ NADH + H+ + 3-Phosphonooxypyruvate in the cytosol. 3-Phospho-D-glycerate:NAD+ 2-oxidoreductase (EC 1.1.1.95), encoded by 33962_._5_._peg_._114 or 33962_._5_._peg_._1385 or 33962_._5_._peg_._1643 or 33962_._5_._peg_._2633 or 33962_._5_._peg_._453 or 33962_._5_._peg_._869.
- 2-Oxoglutarate + phosphoserine ⇌ L-Glutamate + 3-Phosphonooxypyruvate in the cytosol. 3-Phosphoserine:2-oxoglutarate aminotransferase (EC 2.6.1.52), encoded by 33962_._5_._peg_._1642.
- NADP + Glycerate ⇌ NADPH + H+ + Hydroxypyruvate in the cytosol. D-Glycerate:NADP+ 2-oxidoreductase (EC 1.1.1.79, 1.1.1.81), encoded by 33962_._5_._peg_._1362 or 33962_._5_._peg_._1362.
- NAD + Glycerate ⇌ NADH + H+ + Hydroxypyruvate in the cytosol. D-Glycerate:NAD+ 2-oxidoreductase (EC 1.1.1.26, 1.1.1.29, 1.1.1.81), encoded by 33962_._5_._peg_._1362 or 33962_._5_._peg_._1362 or 33962_._5_._peg_._1362.
- ATP + L-Homoserine ⇌ ADP + H+ + O-Phospho-L-homoserine in the cytosol. ATP:L-homoserine O-phosphotransferase (EC 2.7.1.39), encoded by 33962_._5_._peg_._2600.
- H2O + O-Phospho-L-homoserine → Phosphate + L-Threonine in the cytosol. O-phospho-L-homoserine phosphate-lyase (adding water;L-threonine-forming) (EC 4.2.3.1, 4.2.99.2), encoded by 33962_._5_._peg_._2601.
- NADP + Choline ⇌ NADPH + H+ + Betaine aldehyde in the cytosol. rxn12191 (EC 1.1.1.-, 1.1.1.1), encoded by 33962_._5_._peg_._1039 or 33962_._5_._peg_._1547 or 33962_._5_._peg_._1659 or 33962_._5_._peg_._2070 or 33962_._5_._peg_._870 or 33962_._5_._peg_._952.
- NAD + Choline ⇌ NADH + H+ + Betaine aldehyde in the cytosol. choline dehydrogenase (EC 1.1.1.1), encoded by 33962_._5_._peg_._1039 or 33962_._5_._peg_._1547 or 33962_._5_._peg_._1659 or 33962_._5_._peg_._2070 or 33962_._5_._peg_._870 or 33962_._5_._peg_._952.
- D-Serine → NH3 + Pyruvate in the cytosol. D-serine ammonia-lyase (EC 4.3.1.18), encoded by 33962_._5_._peg_._2647.
- NAD + 1-Aminopropan-2-ol → NADH + H+ + Aminoacetone in the cytosol. (R)-1-Aminopropan-2-ol:NAD+ oxidoreductase (EC 1.1.1.75), no gene assigned.
- H2O + O2 + Aminoacetone → NH3 + H2O2 + 2-Oxopropanal in the cytosol. Aminoacetone:oxygen oxidoreductase(deaminating)(flavin-containing) (EC 1.4.3.21, 1.4.3.4), no gene assigned.
- H2O + Glycine + 5-10-Methylenetetrahydrofolate ⇌ L-Serine + Tetrahydrofolate in the cytosol. 5,10-Methylenetetrahydrofolate:glycine hydroxymethyltransferase (EC 2.1.2.1), encoded by 33962_._5_._peg_._1001.
- L-Serine + Indoleglycerol phosphate → H2O + L-Tryptophan + Glyceraldehyde3-phosphate in the cytosol. L-serine hydro-lyase [adding 1-C-(indol-3-yl)glycerol 3-phosphate; L-tryptophan and glyceraldehyde-3-phosphate-forming] (EC 4.2.1.20), encoded by 33962_._5_._peg_._278 and 33962_._5_._peg_._279.
- Tetrahydrofolate + S-Aminomethyldihydrolipoylprotein → NH3 + 5-10-Methylenetetrahydrofolate + Dihydrolipolprotein in the cytosol. S-aminomethyldihydrolipoylprotein:(6S)-tetrahydrofolate aminomethyltransferase (ammonia-forming) (EC 2.1.2.10), encoded by 33962_._5_._peg_._2702.